A KEGG organism pathway
Organism: Zoogloeaceae bacteirum Par-f-2 (Prokaryotes > Bacteria > Betaproteobacteria > unclassified Zoogloeaceae)
The steps and any description are KEGG's general ones. This genome's genes are matched to them by orthology.

Reaction sequence 1:
Step 1: D-Glucose 1-phosphate => dTDP-glucose. dTTP + D-Glucose 1-phosphate <=> Diphosphate + dTDP-glucose (R02328, EC 2.7.7.24). Catalysed by glucose-1-phosphate thymidylyltransferase: rfbA (C3497_01460).
Step 2: dTDP-glucose => dTDP-4-oxo-6-deoxy-D-glucose. dTDP-glucose <=> dTDP-4-oxo-6-deoxy-D-glucose + H2O (R06513, EC 4.2.1.46). Catalysed by dTDP-glucose 4,6-dehydratase: rfbB (C3497_00305).
Step 3: dTDP-4-oxo-6-deoxy-D-glucose <=> dTDP-4-dehydro-beta-L-rhamnose (R06514, EC 5.1.3.13). Catalysed by dTDP-4-dehydrorhamnose 3,5-epimerase: rfbC (C3497_01455).
Step 4: dTDP-4-dehydro-beta-L-rhamnose => dTDP-L-rhamnose. dTDP-L-rhamnose + NADP+ <=> dTDP-4-dehydro-beta-L-rhamnose + NADPH + H+ (R02777, EC 1.1.1.133). Catalysed by dTDP-4-dehydrorhamnose reductase: rfbD (C3497_00310).

Reaction sequence 2 (genes listed for only part of it):
Step 1: UDP-N-acetyl-alpha-D-glucosamine => UDP-N-acetyl-2-amino-2-deoxy-D-glucuronate. UDP-N-acetyl-alpha-D-glucosamine + 2 NAD+ + H2O <=> UDP-N-acetyl-2-amino-2-deoxy-D-glucuronate + 2 NADH + 2 H+ (R00421, EC 1.1.1.136). Catalysed by UDP-N-acetyl-D-glucosamine/UDP-N-acetyl-D-galactosamine dehydrogenase: C3497_01450, C3497_04635.
Step 2: UDP-N-acetyl-2-amino-2-deoxy-D-glucuronate <=> UDP-N-acetyl-D-galactosaminuronic acid. Reaction R08706. No gene is listed for this step.
Step 3: From the substrate of step 1: UDP-N-acetyl-alpha-D-glucosamine => UDP-N-acetyl-D-galactosamine. Reaction R00418. No gene is listed for this step.
Step 4: UDP-N-acetyl-D-galactosamine => UDP-N-acetyl-D-galactosaminuronic acid. UDP-N-acetyl-D-galactosamine + 2 NAD+ + H2O <=> UDP-N-acetyl-D-galactosaminuronic acid + 2 NADH + 2 H+ (R06894, EC 1.1.1.-). Catalysed by UDP-N-acetyl-D-glucosamine/UDP-N-acetyl-D-galactosamine dehydrogenase: C3497_01450, C3497_04635.

Further reactions:
* UDP-N-acetyl-alpha-D-glucosamine => UDP-2-acetamido-4-dehydro-2,6-dideoxyglucose. UDP-N-acetyl-alpha-D-glucosamine <=> UDP-2-acetamido-4-dehydro-2,6-dideoxyglucose + H2O (R10266, EC 4.2.1.135). Catalysed by UDP-N-acetylglucosamine 4,6-dehydratase: C3497_09670.
* UDP-glucose => UDP-glucuronate. UDP-glucose + H2O + 2 NAD+ <=> UDP-glucuronate + 2 NADH + 2 H+ (R00286, EC 1.1.1.22). Catalysed by UDPglucose 6-dehydrogenase: C3497_12840.
* CDP-4-dehydro-6-deoxy-D-glucose => CDP-4-dehydro-3,6-dideoxy-D-glucose. CDP-4-dehydro-3,6-dideoxy-D-glucose + NAD+ + H2O <=> CDP-4-dehydro-6-deoxy-D-glucose + NADH + H+ (R03391, EC 1.17.1.1). Catalysed by CDP-4-dehydro-6-deoxyglucose reductase, E3: C3497_02115, C3497_08495.
* CDP-4-dehydro-6-deoxy-D-glucose => CDP-4-dehydro-3,6-dideoxy-D-glucose. CDP-4-dehydro-3,6-dideoxy-D-glucose + NADP+ + H2O <=> CDP-4-dehydro-6-deoxy-D-glucose + NADPH + H+ (R03392, EC 1.17.1.1). Catalysed by CDP-4-dehydro-6-deoxyglucose reductase, E3: C3497_02115, C3497_08495.
* UDP-N-acetyl-alpha-D-glucosamine <=> UDP-N-acetyl-D-mannosamine (R00420, EC 5.1.3.14). Catalysed by UDP-N-acetylglucosamine 2-epimerase (non-hydrolysing): C3497_10470, C3497_09645.
* D-Mannose 1-phosphate <=> GDP-mannose. GTP + D-Mannose 1-phosphate <=> Diphosphate + GDP-mannose (R00885, EC 2.7.7.13). Catalysed by mannose-1-phosphate guanylyltransferase / mannose-6-phosphate isomerase: C3497_03905.
* D-Glucose 1-phosphate <=> UDP-glucose. UTP + D-Glucose 1-phosphate <=> Diphosphate + UDP-glucose (R00289, EC 2.7.7.9). Catalysed by UTP--glucose-1-phosphate uridylyltransferase: galU (C3497_06790).
* N-Acetyl-alpha-D-glucosamine 1-phosphate => UDP-N-acetyl-alpha-D-glucosamine. UTP + N-Acetyl-alpha-D-glucosamine 1-phosphate <=> Diphosphate + UDP-N-acetyl-alpha-D-glucosamine (R00416, EC 2.7.7.23). Catalysed by bifunctional UDP-N-acetylglucosamine pyrophosphorylase / glucosamine-1-phosphate N-acetyltransferase: glmU (C3497_00400).

Other genes on the map:
* galE (C3497_02000): UDP-glucose 4-epimerase GalE [K01784; EC 5.1.3.2]
* C3497_10520: protein CapI [K08679; EC 5.1.3.6]

This pathway is O-Antigen nucleotide sugar biosynthesis - Zoogloeaceae bacteirum Par-f-2.
KEGG pathway zpa00541
Class: Metabolism > Glycan biosynthesis and metabolism

Modules complete in this genome:
* CMP-KDO biosynthesis, ribulose-5P => CMP-KDO (M00063)
* dTDP-L-Rha biosynthesis, Glc-1P => dTDP-L-Rha (M00793)
